Organism: Rattus norvegicus (translated from human by orthology)
Evidence: text mining, prediction, high-throughput screens or automatic expansion of pathway diagrams; not curated as such by hand

Text-mined or predicted regulation:
1. E2f4 regulates transcription of [this gene product] [HTRIdb, PAZAR, DoRothEA confidence D; PMID 17531812]
2. Transcription factors without a cited paper, each regulates transcription of [this gene product]: A0A8I5ZMQ8, Egr1, Esr1, Foxa1, Foxp1, Gata2, Gata3, Hnf4a, Mitf, Runx1, Tal1, Tfap2c, Tp53 [PAZAR, DoRothEA confidence D]; A0A8I6ADX8, Grhl2, Hnf1b, Klf6, Mafb, Pdx1, Znf750 [ReMap, DoRothEA confidence D]; Myod1 [JASPAR, ReMap, DoRothEA confidence C]

Target: Tmcc3
Identifier: A0A8I5ZJH3